A KEGG organism pathway
Organism: Nocardia yamanashiensis (Prokaryotes > Bacteria > Actinomycetota > Nocardia)
Projected from a reference pathway through KEGG orthologs, so not all of it need apply to this organism.

[Reaction sequence 1]
Step 1: Ammonia => L-Glutamine. ATP + L-Glutamate + Ammonia <=> ADP + Orthophosphate + L-Glutamine (R00253, EC 6.3.1.2). Catalysed by glutamine synthetase: LTV02_05605, glnA (LTV02_13530), glnA (LTV02_17465), LTV02_17545, glnT (LTV02_31010).
Step 2: L-Glutamine => Carbamoyl phosphate. 2 ATP + L-Glutamine + HCO3- + H2O <=> 2 ADP + Orthophosphate + L-Glutamate + Carbamoyl phosphate (R00575, EC 6.3.5.5). Catalysed by carbamoyl-phosphate synthase large subunit: carB (LTV02_06725); carbamoyl-phosphate synthase small subunit: carA (LTV02_06720).
Step 3: Carbamoyl phosphate => L-Citrulline. Carbamoyl phosphate + L-Ornithine <=> Orthophosphate + L-Citrulline (R01398, EC 2.1.3.3). Catalysed by ornithine carbamoyltransferase: argF (LTV02_35720).
Step 4: L-Citrulline => N-(L-Arginino)succinate. ATP + L-Citrulline + L-Aspartate <=> AMP + Diphosphate + N-(L-Arginino)succinate (R01954, EC 6.3.4.5). Catalysed by argininosuccinate synthase: LTV02_35780.
Step 5: N-(L-Arginino)succinate => L-Arginine. N-(L-Arginino)succinate <=> Fumarate + L-Arginine (R01086, EC 4.3.2.1). Catalysed by argininosuccinate lyase: argH (LTV02_35790).
Step 6: L-Arginine => CO2 + Ammonia. L-Arginine + 2 H2O <=> L-Ornithine + CO2 + 2 Ammonia (R13308, EC 3.5.3.27). Catalysed by arginine dihydrolase: LTV02_13080.

[Reaction sequence 2]
Step 1: L-Glutamate => N-Acetyl-L-glutamate. Acetyl-CoA + L-Glutamate <=> CoA + N-Acetyl-L-glutamate (R00259, EC 2.3.1.1). Catalysed by amino-acid N-acetyltransferase: LTV02_02790; glutamate N-acetyltransferase / amino-acid N-acetyltransferase: argJ (LTV02_35705); N-acetylglutamate synthase: LTV02_33660.
Step 2: N-Acetyl-L-glutamate => N-Acetyl-L-glutamate 5-phosphate. ATP + N-Acetyl-L-glutamate <=> ADP + N-Acetyl-L-glutamate 5-phosphate (R02649, EC 2.7.2.8). Catalysed by acetylglutamate kinase: argB (LTV02_35710).
Step 3: N-Acetyl-L-glutamate 5-phosphate => N-Acetyl-L-glutamate 5-semialdehyde. N-Acetyl-L-glutamate 5-semialdehyde + Orthophosphate + NADP+ <=> N-Acetyl-L-glutamate 5-phosphate + NADPH + H+ (R03443, EC 1.2.1.38). Catalysed by N-acetyl-gamma-glutamyl-phosphate reductase: argC (LTV02_35700).
Step 4: N-Acetyl-L-glutamate 5-semialdehyde => N-Acetylornithine. N-Acetylornithine + 2-Oxoglutarate <=> N-Acetyl-L-glutamate 5-semialdehyde + L-Glutamate (R02283, EC 2.6.1.11). Catalysed by acetylornithine/N-succinyldiaminopimelate aminotransferase: LTV02_35715.
Step 5: N-Acetylornithine <=> L-Ornithine. N-Acetylornithine + L-Glutamate <=> L-Ornithine + N-Acetyl-L-glutamate (R02282, EC 2.3.1.35). Catalysed by glutamate N-acetyltransferase / amino-acid N-acetyltransferase: argJ.

[Further reactions]
  L-Glutamate <=> Ammonia. L-Glutamate + NAD+ + H2O <=> 2-Oxoglutarate + Ammonia + NADH + H+ (R00243, EC 1.4.1.2). Catalysed by glutamate dehydrogenase: LTV02_37990.
  L-Arginine <=> L-Citrulline. L-Arginine + H2O <=> L-Citrulline + Ammonia (R00552, EC 3.5.3.6). Catalysed by arginine deiminase: arcA (LTV02_22840).
  L-Glutamine => Ammonia. L-Glutamine + H2O <=> L-Glutamate + Ammonia (R00256, EC 3.5.1.2, 6.3.5.5). Catalysed by glutaminase: glsA (LTV02_04635), LTV02_28425; carbamoyl-phosphate synthase large subunit: carB; carbamoyl-phosphate synthase small subunit: carA; phosphoribosylformylglycinamidine synthase subunit PurQ / glutaminase: purQ (LTV02_28380).
  Urea <=> Urea-1-carboxylate. ATP + Urea + HCO3- <=> ADP + Orthophosphate + Urea-1-carboxylate (R00774, EC 6.3.4.6). Catalysed by urea/guanidine carboxylase: LTV02_23585.
  Urea-1-carboxylate => CO2. Urea-1-carboxylate + H2O <=> 2 CO2 + 2 Ammonia (R00005, EC 3.5.1.54). Catalysed by allophanate hydrolase: LTV02_09925, atzF (LTV02_23590).
  Urea => Ammonia + HCO3-. Urea + 2 H2O <=> HCO3- + 2 Ammonia (R13420, EC 3.5.1.5). Catalysed by urease subunit alpha: LTV02_14095; urease subunit beta: LTV02_14100; urease subunit gamma: LTV02_14105.
  2-Oxoglutarate => L-Glutamate. L-Alanine + 2-Oxoglutarate <=> Pyruvate + L-Glutamate (R00258, EC 2.6.1.2). Catalysed by alanine-synthesizing transaminase: LTV02_04605, LTV02_32960.
  2-Oxoglutarate => L-Glutamate. L-Aspartate + 2-Oxoglutarate <=> Oxaloacetate + L-Glutamate (R00355, EC 2.6.1.1). Catalysed by aspartate aminotransferase: LTV02_36710.

[Compounds on the reference map, across all species]
CO2; Ammonia; L-Glutamate; 2-Oxoglutarate; L-Aspartate; L-Arginine; L-Glutamine; L-Ornithine; Urea; Fumarate; Carbamoyl phosphate; HCO3-; L-Citrulline; N-Acetylornithine; N-Acetyl-L-glutamate; Urea-1-carboxylate; N-Acetyl-L-glutamate 5-semialdehyde; N-(L-Arginino)succinate; N-Acetyl-L-glutamate 5-phosphate; N-Acetyl-L-citrulline; LysW-L-glutamate; LysW-L-glutamyl 5-phosphate; LysW-L-glutamate 5-semialdehyde; LysW-L-ornithine

Name of this pathway: Arginine biosynthesis - Nocardia yamanashiensis
KEGG pathway nya00220
Class: Metabolism > Amino acid metabolism

[Modules complete in this genome]
  Ornithine biosynthesis, glutamate => ornithine (M00028)
  Arginine biosynthesis, ornithine => arginine (M00844)
  Ornithine-ammonia cycle (M00978)

[Related pathways]
  Citrate cycle (TCA cycle); Pyrimidine metabolism; Alanine, aspartate and glutamate metabolism; Arginine and proline metabolism; D-Amino acid metabolism; Nitrogen metabolism
